Organism: Streptomyces chattanoogensis. Proteins placed by automatic annotation (unreviewed entries).

Sub-pathway: L-leucine from 3-methyl-2-oxobutanoate
Step 1 of 4: 2-isopropylmalate synthase (EC 2.3.3.13). Genes: leuA (ADL29_37540, A0A0N0XQ82)
  3-methyl-2-oxobutanoate + acetyl-CoA + H2O = (2S)-2-isopropylmalate + CoA + H(+) [RHEA:21524]
Step 2 of 4: 3-isopropylmalate dehydratase (EC 4.2.1.33). Genes: leuC (ADL29_03035, A0A0N0H4H8), leuD (ADL29_03040, A0A0N0Y366)
  (2R,3S)-3-isopropylmalate = (2S)-2-isopropylmalate [RHEA:32287]
Step 3 of 4: 3-isopropylmalate dehydrogenase (EC 1.1.1.85). Genes: leuB (ADL29_02865, A0A0N0Y059)
  (2R,3S)-3-isopropylmalate + NAD(+) = 4-methyl-2-oxopentanoate + CO2 + NADH [RHEA:32271]
Step 4 of 4: branched-chain-amino-acid transaminase (EC 2.6.1.42). Genes: ADL29_02870 (A0A0N0H4H2)
  L-valine + 2-oxoglutarate = 3-methyl-2-oxobutanoate + L-glutamate [RHEA:24813]
  L-leucine + 2-oxoglutarate = 4-methyl-2-oxopentanoate + L-glutamate [RHEA:18321]
  L-isoleucine + 2-oxoglutarate = (S)-3-methyl-2-oxopentanoate + L-glutamate [RHEA:24801]

Pathway: L-leucine biosynthesis (amino-acid biosynthesis) in Streptomyces chattanoogensis.
